Lipid metabolism > glycerolipid biosynthesis > phosphatidylethanolamine > mitochondrial phosphatidylserine decarboxylation pathway > membrane juxtaposition-dependent route
Amborella trichopoda, MapMan bin assignment (PLAZA 5.0)

Identifier: 5.2.4.3.2
Parent bin: Lipid metabolism > glycerolipid biosynthesis > phosphatidylethanolamine > mitochondrial phosphatidylserine decarboxylation pathway
Child terms with annotated genes: Lipid metabolism > glycerolipid biosynthesis > phosphatidylethanolamine > mitochondrial phosphatidylserine decarboxylation pathway > membrane juxtaposition-dependent route > MICOS complex (3)

Lipid metabolism > glycerolipid biosynthesis > phosphatidylethanolamine > mitochondrial phosphatidylserine decarboxylation pathway > membrane juxtaposition-dependent route > MICOS complex (3):
ATR0661G561, ATR0307G105, ATR1136G048
